Sulfur relay system in Komagataella pastoris
Subsystem of ecModel_batch_curated (Yeast-Species-GEMs, ec_Komagataella_pastoris_GEM), a genome-scale metabolic model of Komagataella pastoris. It holds 3 reactions and 3 genes.

1. hydrogen peroxide reductase (thioredoxin) (arm)
   hydrogen peroxide + TRX1 -> pmet_r_0552  (peroxisome)
   Genes: (TRX2 [C4R7E5_KOMPG] and AHP1 [C4QXN4_KOMPG]) or (TRX1 [YLR043C] and AHP1 [C4QXN4_KOMPG])

2. hydrogen peroxide reductase (thioredoxin) (No1)
   pmet_r_0552 [peroxisome] + 2.9026e-07 prot_C4QXN4 [cytoplasm] + 2.9026e-07 prot_C4R7E5 [cytoplasm] -> 2 H2O [peroxisome] + TRX1 disulphide [peroxisome]
   Genes: TRX2 [C4R7E5_KOMPG] and AHP1 [C4QXN4_KOMPG]

3. hydrogen peroxide reductase (thioredoxin) (No2)
   pmet_r_0552 [peroxisome] + 2.9026e-07 prot_C4QXN4 [cytoplasm] -> 2 H2O [peroxisome] + TRX1 disulphide [peroxisome]
   Genes: AHP1 [C4QXN4_KOMPG]